Sphingolipid metabolism in Prunus yedoensis var. nudiflora

Class: Lipid metabolism. Proteins placed by automatic annotation (unreviewed entries).

Other members. Genes: Pyn_40190 (A0A314YPT7), Pyn_18931 (A0A314YQC9)
